EMBL GEMs Sulfurospirillum arcachonense DSM 9755: Oxidative Phosphorylation
Organism: Sulfurospirillum arcachonense DSM 9755
7 reactions and 10 genes.
The model file names no subsystems; reactions are grouped by the subsystem or pathway that their identifiers have in BiGG, VMH, KEGG or MetaCyc, so a group may be only a fragment of its pathway.

1. Formate dehydrogenase (quinone-8: 2 protons) (FDH2), EC 1.2.2.1
   Formate [cytosol] + 3 H+ [cytosol] + Ubiquinone-8 [cytosol] -> CO2 [cytosol] + Ubiquinol-8 [cytosol] + 2 H+ [extracellular space]
   Genes: WP_084607288.1

2. L-Lactate dehydrogenase (ubiquinone) (L_LACD2), EC 1.1.2.3
   L-Lactate + Ubiquinone-8 -> Pyruvate + Ubiquinol-8  (cytosol)
   Genes: WP_024955402.1 and WP_024955403.1 and WP_024955772.1

3. L-Lactate dehydrogenase (menaquinone) (L_LACD3), EC 1.1.2.3
   L-Lactate + Menaquinone 8 -> Menaquinol 8 + Pyruvate  (cytosol)
   Genes: WP_024955402.1 and WP_024955403.1 and WP_024955772.1

4. NADPH Quinone Reductase (Ubiquinone-8) (NADPHQR2)
   H+ + NADPH + Ubiquinone-8 -> NADP+ + Ubiquinol-8  (cytosol)
   Genes: WP_024954956.1

5. NADPH Quinone Reductase (Menaquinone-8) (NADPHQR3)
   H+ + Menaquinone 8 + NADPH -> Menaquinol 8 + NADP+  (cytosol)
   Genes: WP_024954956.1 or (WP_024955258.1 and WP_024955567.1)

6. NADPH Quinone Reductase (2-Demethylmenaquinone-8) (NADPHQR4)
   2-Demethylmenaquinone 8 + H+ + NADPH -> 2-Demethylmenaquinol 8 + NADP+  (cytosol)
   Genes: WP_024954956.1

7. Thioredoxin reductase (NADPH) (TRDR), EC 1.8.1.9
   H+ + NADPH + Oxidized thioredoxin -> NADP+ + Reduced thioredoxin  (cytosol)
   Genes: WP_024954468.1 or WP_024954945.1 or WP_024955186.1